alfentanil pharmacodynamics pathway
Chinchilla lanigera, Rat Genome Database Pathway Ontology annotations

The pathway of alfentanil-target interaction and of the biochemical or physiological responses to drug. The drug is an agonist for mu opioid receptors, is classified as a restrictive drug and is almost exclusively used for anesthesia in surgery. Genetic variations can cause differences in the response of the organism to the drug.

Identifier: PW:0001634
Parent terms: is a alfentanil drug pathway
Evidence codes: ISO sequence orthology

Genes annotated directly: ISO from SMPDB (29):
- Adra1a (adrenoceptor alpha 1A)
- Atp1a1 (ATPase Na+/K+ transporting subunit alpha 1)
- Atp1a2 (ATPase Na+/K+ transporting subunit alpha 2)
- Atp1a3 (ATPase Na+/K+ transporting subunit alpha 3)
- Atp1b1 (ATPase Na+/K+ transporting subunit beta 1)
- Atp1b2 (ATPase Na+/K+ transporting subunit beta 2)
- Atp1b3 (ATPase Na+/K+ transporting subunit beta 3)
- Atp1b4 (ATPase Na+/K+ transporting family member beta 4)
- Cacna1a (calcium voltage-gated channel subunit alpha1 A)
- Cacna2d2 (calcium voltage-gated channel auxiliary subunit alpha2delta 2)
- Cacnb1 (calcium voltage-gated channel auxiliary subunit beta 1)
- Chrna4 (cholinergic receptor nicotinic alpha 4 subunit)
- Chrnb2 (cholinergic receptor nicotinic beta 2 subunit)
- Drd1 (dopamine receptor D1)
- Fxyd2 (FXYD domain containing ion transport regulator 2)
- Grin1 (glutamate ionotropic receptor NMDA type subunit 1)
- Grin2a (glutamate ionotropic receptor NMDA type subunit 2A)
- Grin3a (glutamate ionotropic receptor NMDA type subunit 3A)
- Htr1a (5-hydroxytryptamine receptor 1A)
- Kcnd2 (potassium voltage-gated channel subfamily D member 2)
- Kcnip2 (potassium voltage-gated channel interacting protein 2)
- Oprm1 (opioid receptor mu 1)
- Pcsk2 (proprotein convertase subtilisin/kexin type 2)
- Pomc (proopiomelanocortin)
- Scn10a (sodium voltage-gated channel alpha subunit 10)
- Scn1b (sodium voltage-gated channel beta subunit 1)
- Slc6a2 (solute carrier family 6 member 2)
- Slc6a3 (solute carrier family 6 member 3)
- Slc6a4 (solute carrier family 6 member 4)
